# Pantothenate and CoA biosynthesis - Allochromatium tepidum
KEGG pathway atep00770
Organism: Allochromatium tepidum (Prokaryotes > Bacteria > other Gammaproteobacteria > Allochromatium)
Derived from the reference map by orthology, which does not show that the pathway is active here.
Class: Metabolism > Metabolism of cofactors and vitamins

Pantothenate biosynthesis, valine/L-aspartate => pantothenate (module M00119, complete in this genome):
1) L-Valine <=> 3-Methyl-2-oxobutanoic acid. L-Valine + 2-Oxoglutarate <=> 3-Methyl-2-oxobutanoic acid + L-Glutamate (R01214, EC 2.6.1.42). Catalysed by branched-chain amino acid aminotransferase: ilvE (Atep_20440).
2) 3-Methyl-2-oxobutanoic acid => 2-Dehydropantoate. 5,10-Methylenetetrahydrofolate + 3-Methyl-2-oxobutanoic acid + H2O <=> Tetrahydrofolate + 2-Dehydropantoate (R01226, EC 2.1.2.11). Catalysed by 3-methyl-2-oxobutanoate hydroxymethyltransferase: panB (Atep_27260).
3) 2-Dehydropantoate <=> (R)-Pantoate. (R)-Pantoate + NADP+ <=> 2-Dehydropantoate + NADPH + H+ (R02472, EC 1.1.1.169). Catalysed by 2-dehydropantoate 2-reductase: Atep_24180.
4) New starting compound: L-Aspartate => beta-Alanine. L-Aspartate <=> beta-Alanine + CO2 (R00489, EC 4.1.1.11). Catalysed by aspartate 1-decarboxylase: panD (Atep_27240).
5) (R)-Pantoate + beta-Alanine => Pantothenate. ATP + (R)-Pantoate + beta-Alanine <=> AMP + Diphosphate + Pantothenate (R02473, EC 6.3.2.1). Catalysed by pantoate--beta-alanine ligase: panC (Atep_27250).

Coenzyme A biosynthesis, pantothenate => CoA (module M00120, complete in this genome):
1) Pantothenate => D-4'-Phosphopantothenate. ATP + Pantothenate <=> ADP + D-4'-Phosphopantothenate (R03018, EC 2.7.1.33). Catalysed by type III pantothenate kinase: coaX (Atep_28200).
2) D-4'-Phosphopantothenate => (R)-4'-Phosphopantothenoyl-L-cysteine. CTP + D-4'-Phosphopantothenate + L-Cysteine <=> CMP + Diphosphate + (R)-4'-Phosphopantothenoyl-L-cysteine (R04231, EC 6.3.2.5). Catalysed by phosphopantothenoylcysteine decarboxylase / phosphopantothenate---cysteine ligase: coaBC (Atep_27360).
3) (R)-4'-Phosphopantothenoyl-L-cysteine => Pantetheine 4'-phosphate. (R)-4'-Phosphopantothenoyl-L-cysteine <=> Pantetheine 4'-phosphate + CO2 (R03269, EC 4.1.1.36). Catalysed by phosphopantothenoylcysteine decarboxylase / phosphopantothenate---cysteine ligase: coaBC.
4) Pantetheine 4'-phosphate <=> Dephospho-CoA. ATP + Pantetheine 4'-phosphate <=> Diphosphate + Dephospho-CoA (R03035, EC 2.7.7.3). Catalysed by pantetheine-phosphate adenylyltransferase: coaD (Atep_26390).
5) Dephospho-CoA => CoA. ATP + Dephospho-CoA <=> ADP + CoA (R00130, EC 2.7.1.24). Catalysed by dephospho-CoA kinase: coaE (Atep_03310).

Further reactions:
* Pantetheine 4'-phosphate <=> Dephospho-CoA. Dephospho-CoA + H2O <=> Pantetheine 4'-phosphate + AMP (R03036, EC 3.6.1.9). Catalysed by nucleoside triphosphate diphosphatase: mazG (Atep_00240).
* CoA + Apo-[acyl-carrier protein] => Acyl-carrier protein + Adenosine 3',5'-bisphosphate. CoA + Apo-[acyl-carrier protein] <=> Adenosine 3',5'-bisphosphate + Acyl-carrier protein (R01625, EC 2.7.8.-). Catalysed by 4'-phosphopantetheinyl transferase: Atep_17800.
* Pyruvate => (S)-2-Acetolactate. (S)-2-Acetolactate + CO2 <=> 2 Pyruvate (R00226, EC 2.2.1.6). Catalysed by acetolactate synthase I/II/III large subunit: ilvB-2 (Atep_25600), ilvB (Atep_29110); acetolactate synthase I/III small subunit: ilvH (Atep_29120).
* (S)-2-Acetolactate => (R)-2,3-Dihydroxy-3-methylbutanoate. (R)-2,3-Dihydroxy-3-methylbutanoate + NADP+ <=> (S)-2-Acetolactate + NADPH + H+ (R04439, EC 1.1.1.86). Catalysed by ketol-acid reductoisomerase: ilvC (Atep_29130).
* (R)-2,3-Dihydroxy-3-methylbutanoate => 3-Methyl-2-oxobutanoic acid. (R)-2,3-Dihydroxy-3-methylbutanoate <=> 3-Methyl-2-oxobutanoic acid + H2O (R04441, EC 4.2.1.9). Catalysed by dihydroxy-acid dehydratase: ilvD1 (Atep_09000).
* Pantetheine => Pantetheine 4'-phosphate. ATP + Pantetheine <=> ADP + Pantetheine 4'-phosphate (R02971, EC 2.7.1.33). Catalysed by type III pantothenate kinase: coaX.
* N-((R)-Pantothenoyl)-L-cysteine => (R)-4'-Phosphopantothenoyl-L-cysteine. ATP + N-((R)-Pantothenoyl)-L-cysteine <=> ADP + (R)-4'-Phosphopantothenoyl-L-cysteine (R04391, EC 2.7.1.33). Catalysed by type III pantothenate kinase: coaX.

Modules complete in this genome:
* Valine/isoleucine biosynthesis, pyruvate => valine / 2-oxobutanoate => isoleucine (M00019)
* Pantothenate biosynthesis, valine/L-aspartate => pantothenate (M00119)
* Coenzyme A biosynthesis, pantothenate => CoA (M00120)
